Organism: Chara braunii
Source: MapMan bin assignment (PLAZA 5.0)

Genes assigned to this bin (1):
- CBR_g38906

MapMan bin: Cell cycle organisation > DNA replication > elongation > DNA polymerase delta complex > component POLD1
Identifier: 13.2.3.2.1
Parent bin: Cell cycle organisation > DNA replication > elongation > DNA polymerase delta complex
